Siroheme biosynthesis in Burkholderia ambifaria AMMD

Class: Porphyrin-containing compound metabolism. Proteins placed by automatic annotation (unreviewed entries).

Other members. Genes: Bamb_3939 (Q0B8N0), Bamb_2519 (Q0BCP8), Bamb_1554 (Q0BFG1)
